# Aliarcobacter butzleri BNI-2649

Carbohydrate-active enzymes of this genome, by CAZy family (locus or protein name [GenBank protein]).
Taxonomy ID: 28197
Lineage: cellular organisms; Bacteria; Pseudomonadati; Campylobacterota; Epsilonproteobacteria; Campylobacterales; Arcobacteraceae; Aliarcobacter
Glycoside Hydrolases (GH) in 6 proteins; GlycosylTransferases (GT) in 21 proteins; Carbohydrate Esterases (CE) in 1 proteins; Carbohydrate-Binding Modules (CBM) in 1 proteins

GH3
  ACN09J_00970 [XPQ35319.1]
GH17
  ACN09J_04740 [XPQ36039.1]
GH17+GT2
  ACN09J_03385 [XPQ36271.1]
GH23
  ACN09J_01720 [XPQ35462.1]
GH23+CBM50
  ACN09J_00715 [XPQ35268.1]
GH102
  ACN09J_06920 [XPQ34221.1]
GT2
  ACN09J_10755 [XPQ34957.1]
  ACN09J_05005 [XPQ36085.1]
  ACN09J_04995 [XPQ36083.1]
  ACN09J_10890 [XPQ34984.1]
GT4
  ACN09J_05000 [XPQ36084.1]
  ACN09J_05015 [XPQ36087.1]
  ACN09J_04920 (fragment) [XPQ36069.1]
  ACN09J_10880 [XPQ34982.1]
  ACN09J_04990 [XPQ36082.1]
GT9
  ACN09J_05060 (WaaC) [XPQ36096.1]
  ACN09J_04960 [XPQ36076.1]
  ACN09J_04950 [XPQ36074.1]
GT19
  ACN09J_07035 (LpxB) [XPQ34244.1]
GT28
  ACN09J_05545 [XPQ36179.1]
GT30
  ACN09J_05870 (WaaA) [XPQ36240.1]
GT51
  ACN09J_05510 [XPQ36172.1]
GT119
  ACN09J_05550 [XPQ36180.1]
  ACN09J_00850 [XPQ35295.1]
GT121
  ACN09J_05020 [XPQ36088.1]
GTnc
  ACN09J_07190 (PseG) [XPQ34274.1]
CE11
  ACN09J_06190 (LpxC) [XPQ34079.1]